# Butanoate metabolism - Pollutimonas thiosulfatoxidans
KEGG pathway pus00650
Organism: Pollutimonas thiosulfatoxidans (Prokaryotes > Bacteria > Betaproteobacteria > Pollutimonas)
Derived from the reference map by orthology, which does not show that the pathway is active here.
Only part of this genome's gene assignments is listed here.
Class: Metabolism > Carbohydrate metabolism

[Reactions]
* Acetyl-CoA <=> Acetoacetyl-CoA. 2 Acetyl-CoA <=> CoA + Acetoacetyl-CoA (R00238, EC 2.3.1.9). Catalysed by acetyl-CoA C-acetyltransferase: CKA81_00350, CKA81_06275, CKA81_09240, CKA81_12795, CKA81_14145, CKA81_14635.
* Succinate semialdehyde => Succinate. Succinate semialdehyde + NAD+ + H2O <=> Succinate + NADH + H+ (R00713, EC 1.2.1.16). Catalysed by succinate-semialdehyde dehydrogenase / glutarate-semialdehyde dehydrogenase: CKA81_14640.
* Succinate semialdehyde => Succinate. Succinate semialdehyde + NADP+ + H2O <=> Succinate + NADPH + H+ (R00714, EC 1.2.1.16, 1.2.1.79). Catalysed by succinate-semialdehyde dehydrogenase / glutarate-semialdehyde dehydrogenase: CKA81_14640.
* Succinate <=> Fumarate. Quinone + Succinate <=> Hydroquinone + Fumarate (R02164, EC 1.3.5.1). Catalysed by succinate dehydrogenase flavoprotein subunit: CKA81_08130; succinate dehydrogenase iron-sulfur subunit: sdhB (CKA81_08125), sdhB (CKA81_16910); succinate dehydrogenase cytochrome b subunit: sdhC (CKA81_08140), sdhC (CKA81_16920); succinate dehydrogenase membrane anchor subunit: sdhD (CKA81_08135), sdhD (CKA81_16915).
* (R)-Malate <=> Pyruvate. (R)-Malate + NAD+ <=> Pyruvate + CO2 + NADH + H+ (R00215, EC 1.1.1.83). Catalysed by tartrate dehydrogenase/decarboxylase / D-malate dehydrogenase: CKA81_07580, CKA81_12650.
* Pyruvate => (S)-2-Acetolactate. (S)-2-Acetolactate + CO2 <=> 2 Pyruvate (R00226, EC 2.2.1.6). Catalysed by acetolactate synthase I/III small subunit: CKA81_01780.
* Crotonoyl-CoA <=> (S)-3-Hydroxybutanoyl-CoA. (S)-3-Hydroxybutanoyl-CoA <=> Crotonoyl-CoA + H2O (R03026, EC 4.2.1.17). Catalysed by enoyl-CoA hydratase: CKA81_11410; 3-hydroxyacyl-CoA dehydrogenase / enoyl-CoA hydratase / 3-hydroxybutyryl-CoA epimerase: CKA81_14630.
* (S)-3-Hydroxybutanoyl-CoA <=> Acetoacetyl-CoA. (S)-3-Hydroxybutanoyl-CoA + NAD+ <=> Acetoacetyl-CoA + NADH + H+ (R01975, EC 1.1.1.35). Catalysed by 3-hydroxyacyl-CoA dehydrogenase / enoyl-CoA hydratase / 3-hydroxybutyryl-CoA epimerase: CKA81_14630.
* (S)-3-Hydroxybutanoyl-CoA <=> (R)-3-Hydroxybutanoyl-CoA (R03276, EC 5.1.2.3). Catalysed by 3-hydroxyacyl-CoA dehydrogenase / enoyl-CoA hydratase / 3-hydroxybutyryl-CoA epimerase: CKA81_14630.
* (R)-3-Hydroxybutanoyl-CoA <=> Acetoacetyl-CoA. (R)-3-Hydroxybutanoyl-CoA + NADP+ <=> Acetoacetyl-CoA + NADPH + H+ (R01977, EC 1.1.1.36). Catalysed by acetoacetyl-CoA reductase: CKA81_08045.
* 2-Hydroxyglutarate <=> 2-Hydroxyglutaryl-CoA. Acetyl-CoA + 2-Hydroxyglutarate <=> Acetate + 2-Hydroxyglutaryl-CoA (R04000, EC 2.8.3.12). Catalysed by glutaconate CoA-transferase, subunit B: CKA81_12740.
